Pathway: Base excision repair - Brucella ceti TE28753-12
KEGG pathway bcee03410
Organism: Brucella ceti TE28753-12 (Prokaryotes > Bacteria > Alphaproteobacteria > Brucella)
Projected from a reference pathway through KEGG orthologs, so not all of it need apply to this organism.
Only part of this genome's gene assignments is listed here.
Class: Genetic Information Processing > Replication and repair

Genes
* V568_100069: Exodeoxyribonuclease III [K01142; EC 3.1.11.2]
* V568_101242: Exodeoxyribonuclease III [K01142; EC 3.1.11.2]
* V568_201191: DNA-3-methyladenine glycosylase I [K01246; EC 3.2.2.20]
* V568_100413: HhH-GPD [K01247; EC 3.2.2.21]
* V568_100645: hypothetical protein [K01972; EC 6.5.1.2]
* V568_101644: A/G-specific adenine glycosylase [K03575; EC 3.2.2.31]
* V568_102215: formamidopyrimidine-DNA glycosylase [K10563; EC 3.2.2.23, 4.2.99.18]
* nth (V568_102030): endonuclease III [K10773; EC 3.2.2.-, 4.2.99.18]
* V568_101481: uracil-DNA glycosylase superfamily protein [K21929; EC 3.2.2.27]
* V568_101507: uracil-DNA glycosylase, family 4 [K21929; EC 3.2.2.27]
